Pathway: Sulfur metabolism - Herminiimonas arsenicoxydans
KEGG pathway har00920
Organism: Herminiimonas arsenicoxydans (Prokaryotes > Bacteria > Betaproteobacteria > Herminiimonas)
Derived from the reference map by orthology, which does not show that the pathway is active here.
Class: Metabolism > Energy metabolism

Sulfur is an essential element for life and the metabolism of organic sulfur compounds plays an important role in the global sulfur cycle. Sulfur occurs in various oxidation states ranging from +6 in sulfate to -2 in sulfide (H2S). Sulfate reduction can occur in both an energy consuming assimilatory pathway and an energy producing dissimilatory pathway. The assimilatory pathway, which is found in a wide range of organisms, produces reduced sulfur compounds for the biosynthesis of S-containing amino acids and does not lead to direct excretion of sulfide. In the dissimilatory pathway, which is restricted to obligatory anaerobic bacterial and archaeal lineages, sulfate (or sulfur) is the terminal electron acceptor of the respiratory chain producing large quantities of inorganic sulfide. Both pathways start from the activation of sulfate by reaction with ATP to form adenylyl sulfate (APS). In the assimilatory pathway APS is converted to 3'-phosphoadenylyl sulfate (PAPS) and then reduced to sulfite, and sulfite is further reduced to sulfide by the assimilatory sulfite reductase. In the dissimilatory pathway APS is directly reduced to sulfite, and sulfite is further reduced to sulfide by the dissimilatory sulfite reductase. The capacity for oxidation of sulfur is quite widespread among bacteria and archaea, comprising phototrophs and chemolithoautotrophs. The SOX (sulfur-oxidation) system is a well-known sulfur oxidation pathway and is found in both photosynthetic and non-photosynthetic sulfur-oxidizing bacteria. Green sulfur bacteria and purple sulfur bacteria carry out anoxygenic photosynthesis with reduced sulfur compounds such as sulfide and elemental sulfur, as well as thiosulfate (in some species with the SOX system), as the electron donor for photoautotrophic growth. In some chemolithoautotrophic sulfur oxidizers (such as Thiobacillus denitrificans), it has been suggested that dissimilatory sulfur reduction enzymes operate in the reverse direction, forming a sulfur oxidation pathway from sulfite to APS and then to sulfate.

[Assimilatory sulfate reduction, sulfate => H2S (module M00176, partly present)]
Step 1: Sulfate <=> Adenylyl sulfate. ATP + Sulfate <=> Diphosphate + Adenylyl sulfate (R00529, EC 2.7.7.4). Catalysed by sulfate adenylyltransferase subunit 1: cysN (HEAR2396); sulfate adenylyltransferase subunit 2: cysD (HEAR2395).
Step 2: Adenylyl sulfate => 3'-Phosphoadenylyl sulfate. Reaction R00509. No gene is listed for this step.
Step 3: 3'-Phosphoadenylyl sulfate => Sulfite. Thioredoxin + 3'-Phosphoadenylyl sulfate <=> Thioredoxin disulfide + Sulfite + Adenosine 3',5'-bisphosphate (R02021, EC 1.8.4.8). Catalysed by phosphoadenosine phosphosulfate reductase: cysH (HEAR2394).
Step 4: Sulfite <=> Hydrogen sulfide. Hydrogen sulfide + 3 NADP+ + 3 H2O <=> Sulfite + 3 NADPH + 3 H+ (R00858, EC 1.8.1.2). Catalysed by sulfite reductase (NADPH) flavoprotein alpha-component: HEAR3398; sulfite reductase (NADPH) hemoprotein beta-component: cysI (HEAR2392).

[Further reactions]
  3-(Methylthio)propanoyl-CoA => 3-(Methylthio)acryloyl-CoA. 3-(Methylthio)propanoyl-CoA + Acceptor <=> 3-(Methylthio)acryloyl-CoA + Reduced acceptor (R11130, EC 1.3.99.41). Catalysed by 3-(methylsulfanyl)propanoyl-CoA dehydrogenase: fadE (HEAR0621), HEAR2838.
  L-Serine => O-Acetyl-L-serine. L-Serine + Acetyl-CoA <=> O-Acetyl-L-serine + CoA (R00586, EC 2.3.1.30). Catalysed by serine O-acetyltransferase: HEAR0722, cysE (HEAR1279).
  Thiosulfate => Sulfate. Thiosulfate + 5 H2O + 8 Ferricytochrome c <=> 2 Sulfate + 8 Ferrocytochrome c + 10 H+ (R10151). Catalysed by L-cysteine S-thiosulfotransferase: HEAR1193; L-cysteine S-thiosulfotransferase: HEAR1194; S-sulfosulfanyl-L-cysteine sulfohydrolase: HEAR1195; sulfane dehydrogenase subunit SoxC: HEAR1027, HEAR1188; sulfur-oxidizing protein SoxY: HEAR1191; sulfur-oxidizing protein SoxZ: HEAR1192; S-disulfanyl-L-cysteine oxidoreductase SoxD: conserved hypothetical protein (HEAR1026), HEAR1189.
  Sulfite => Sulfate. Sulfite + Quinone + H2O <=> Sulfate + Hydroquinone (R11487, EC 1.8.5.6). Catalysed by sulfite dehydrogenase (quinone) subunit SoeA: HEAR3342; sulfite dehydrogenase (quinone) subunit SoeB: HEAR3343; sulfite dehydrogenase (quinone) subunit SoeC: HEAR3344.
  Thiosulfate => Sulfite. Thiosulfate + Cyanide ion <=> Sulfite + Thiocyanate (R01931, EC 2.8.1.1). Catalysed by thiosulfate/3-mercaptopyruvate sulfurtransferase: HEAR0273.
  L-Homoserine => O-Succinyl-L-homoserine. Succinyl-CoA + L-Homoserine <=> CoA + O-Succinyl-L-homoserine (R01777, EC 2.3.1.46). Catalysed by homoserine O-acetyltransferase/O-succinyltransferase: metX (HEAR0152).

[Other genes on the map]
  sbp (HEAR0822): Sulfate-binding protein precursor (Sulfate starvation-induced protein 2) (SSI2) [K23163]
  cysT1 (HEAR0836): Sulfate transport system permease protein CysT [K02046]
  cysW1 (HEAR0837): Sulfate transport system permease protein CysW [K02047]
  cysA1 (HEAR0838): Sulfate/thiosulfate import ATP-binding protein CysA (Sulfate-transporting ATPase) [K02045; EC 7.3.2.3]
  cysP2 (HEAR2499): Thiosulfate-binding protein precursor [K02048]
  cysT2 (HEAR2500): Sulfate transport system permease protein [K02046]
  cysW2 (HEAR2501): Sulfate transport system permease protein CysW [K02047]
  HEAR3326: Conserved hypothetical protein, putative ABC transporter periplasmic component [K15553]
  HEAR3338: ABC transporter, ATP-binding protein [K15555; EC 7.6.2.14]
  HEAR3339: ABC transporter, permease component [K15554]

[Compounds on the reference map, across all species]
Acetate; Succinate; 3'-Phosphoadenylyl sulfate; Adenosine 3',5'-bisphosphate; Sulfate; L-Serine; L-Methionine; Acetaldehyde; Sulfur; Sulfite; L-Cysteine; L-Homocysteine; Propanoate; Adenylyl sulfate; Taurine; L-Homoserine; Hydrogen sulfide; Thiosulfate; Methanethiol; Acrylic acid; Dimethyl sulfide; Propenoyl-CoA; O-Acetyl-L-serine; 3-Hydroxypropanoate; O-Succinyl-L-homoserine; 4-Methylthio-2-oxobutanoic acid; Trithionate; Tetrathionate; S-Methyl-L-methionine; 2-(Methylthio)ethanesulfonate; S,S-Dimethyl-beta-propiothetin; 3-(Methylthio)propanoate; Dimethyl sulfone; Dimethyl sulfoxide; Methanesulfonic acid; Alkanesulfonate; S-Sulfanylglutathione; Polysulfide; 3-(Methylthio)propanoyl-CoA; 3-(Methylthio)acryloyl-CoA; (2R)-2-Hydroxy-4-(methylsulfanyl)butanoate; (2R)-4-(Dimethylsulfaniumyl)-2-hydroxybutanoate; Protein-trisulfide; 3-Aminopropyl(dimethyl)sulfanium; 3-Dimethylsulfoniopropionaldehyde

[Modules complete in this genome]
  Sulfur oxidation, SOX system, thiosulfate => sulfate (M00595)

[Related pathways]
  Glycine, serine and threonine metabolism; Cysteine and methionine metabolism; Propanoate metabolism; Methane metabolism; Other carbon fixation pathways
